Organism: Amphiprion percula. Proteins placed by automatic annotation (unreviewed entries).

Member: non-specific serine/threonine protein kinase (EC 2.7.11.1). Genes: ENSAPEG00000009801.1 (A0A3P8SNX8), ENSAPEG00000022532.1 (A0A3P8U9B8)
  L-seryl-[protein] + ATP = O-phospho-L-seryl-[protein] + ADP + H(+) [RHEA:17989]
  L-threonyl-[protein] + ATP = O-phospho-L-threonyl-[protein] + ADP + H(+) [RHEA:46608]
Member: small monomeric GTPase (EC 3.6.5.2). Genes: RAB40C (A0A3P8S7Y9), ENSAPEG00000010555.1 (A0A3P8SR49), ENSAPEG00000020137.1 (A0A3P8TZC4)
  GTP + H2O = GDP + phosphate + H(+) [RHEA:19669]
Member: non-specific serine/threonine protein kinase (EC 2.7.11.1). Genes: ENSAPEG00000022532.1 (A0A3P8U995)
  L-threonyl-[protein] + ATP = O-phospho-L-threonyl-[protein] + ADP + H(+) [RHEA:46608]
  L-seryl-[protein] + ATP = O-phospho-L-seryl-[protein] + ADP + H(+) [RHEA:17989]
Other members. Genes: ENSAPEG00000000112.1 (A0A3P8RKV3), ENSAPEG00000000156.1 (A0A3P8RL07), ENSAPEG00000000715.1 (A0A3P8RLN2), ENSAPEG00000000841.1 (A0A3P8RLR4), ENSAPEG00000000845.1 (A0A3P8RM21), ENSAPEG00000000381.1 (A0A3P8RM50), ENSAPEG00000000283.1 (A0A3P8RM86), ENSAPEG00000000370.1 (A0A3P8RMH3), ENSAPEG00000000369.1 (A0A3P8RMH8), ENSAPEG00000000679.1 (A0A3P8RMW2), ENSAPEG00000000881.1 (A0A3P8RNJ3), ENSAPEG00000001360.1 (A0A3P8RNW0), ENSAPEG00000001406.1 (A0A3P8RP99), ENSAPEG00000001824.1 (A0A3P8RQY3), ENSAPEG00000001310.1 (A0A3P8RRE5), ENSAPEG00000001382.1 (A0A3P8RRN1), ENSAPEG00000001675.1 (A0A3P8RSX8), ENSAPEG00000002167.1 (A0A3P8RTX8), ENSAPEG00000002625.1 (A0A3P8RU24), ENSAPEG00000002200.1 (A0A3P8RUT7), ENSAPEG00000002281.1 (A0A3P8RV48), ENSAPEG00000002599.1 (A0A3P8RVB3), ENSAPEG00000003193.1 (A0A3P8RWP9), ENSAPEG00000003135.1 (A0A3P8RWV6), ENSAPEG00000003278.1 (A0A3P8RX12), ENSAPEG00000003486.1 (A0A3P8RXN5), ENSAPEG00000003819.1 (A0A3P8RXP5), ENSAPEG00000003986.1 (A0A3P8RY46), ENSAPEG00000003476.1 (A0A3P8RYM6), ENSAPEG00000003745.1 (A0A3P8RZE4), ENSAPEG00000004030.1 (A0A3P8S0Z0), ENSAPEG00000004204.1 (A0A3P8S1H3), ENSAPEG00000003906.1 (A0A3P8S1M6), ENSAPEG00000004049.1 (A0A3P8S234), ENSAPEG00000005190.1 (A0A3P8S315), ENSAPEG00000004986.1 (A0A3P8S3X4), ENSAPEG00000004899.1 (A0A3P8S451), ENSAPEG00000005192.1 (A0A3P8S4R0), ENSAPEG00000004870.1 (A0A3P8S4W5), ENSAPEG00000005284.1 (A0A3P8S5E0), ENSAPEG00000005798.1 (A0A3P8S5G6), ENSAPEG00000005484.1 (A0A3P8S6E1), ENSAPEG00000005667.1 (A0A3P8S6P9), ENSAPEG00000006132.1 (A0A3P8S6W1), ENSAPEG00000006190.1 (A0A3P8S737), ENSAPEG00000005831.1 (A0A3P8S7F5), ENSAPEG00000006447.1 (A0A3P8S8F3), ENSAPEG00000006016.1 (A0A3P8S8L2), ENSAPEG00000006534.1 (A0A3P8S8Q3), ENSAPEG00000006338.1 (A0A3P8SAX4), ENSAPEG00000007095.1 (A0A3P8SB14), ENSAPEG00000007235.1 (A0A3P8SBN1), ENSAPEG00000007139.1 (A0A3P8SE84), ENSAPEG00000007154.1 (A0A3P8SE95), ENSAPEG00000007318.1 (A0A3P8SEQ7), ENSAPEG00000007383.1 (A0A3P8SEU8), ENSAPEG00000007836.1 (A0A3P8SFP0), ENSAPEG00000007831.1 (A0A3P8SFQ0), ENSAPEG00000007817.1 (A0A3P8SFS5), ENSAPEG00000008037.1 (A0A3P8SGD4), ENSAPEG00000008110.1 (A0A3P8SGQ6), ENSAPEG00000008370.1 (A0A3P8SGX3), ENSAPEG00000008184.1 (A0A3P8SH65), ENSAPEG00000008043.1 (A0A3P8SH71), ENSAPEG00000008455.1 (A0A3P8SIF4), ENSAPEG00000008761.1 (A0A3P8SJH9), ENSAPEG00000009036.1 (A0A3P8SJK9), ENSAPEG00000009203.1 (A0A3P8SLN8), ENSAPEG00000009368.1 (A0A3P8SME6), ENSAPEG00000009595.1 (A0A3P8SMR4), ENSAPEG00000009406.1 (A0A3P8SMS0), ENSAPEG00000009775.1 (A0A3P8SMT1), ENSAPEG00000009843.1 (A0A3P8SN26), ENSAPEG00000009669.1 (A0A3P8SN49), ENSAPEG00000009753.1 (A0A3P8SNH2), ENSAPEG00000009924.1 (A0A3P8SNH3), ENSAPEG00000010017.1 (A0A3P8SNW9), RNF8 (A0A3P8SP52), ENSAPEG00000010181.1 (A0A3P8SPY9), ENSAPEG00000010133.1 (A0A3P8SQ51), ENSAPEG00000010493.1 (A0A3P8SR72), ENSAPEG00000010530.1 (A0A3P8SRC4), ENSAPEG00000010633.1 (A0A3P8SRW3), ENSAPEG00000010768.1 (A0A3P8SS61), ENSAPEG00000011049.1 (A0A3P8ST12), ENSAPEG00000010979.1 (A0A3P8ST39), ENSAPEG00000011276.1 (A0A3P8STW0), ENSAPEG00000011093.1 (A0A3P8SU49), ENSAPEG00000011226.1 (A0A3P8SUP0), SMURF1 (A0A3P8SV84), ENSAPEG00000011844.1 (A0A3P8SVS6), ENSAPEG00000011673.1 (A0A3P8SVT2), ENSAPEG00000012058.1 (A0A3P8SXI5), ENSAPEG00000012352.1 (A0A3P8SXM4), ENSAPEG00000012143.1 (A0A3P8SY53), ENSAPEG00000013140.1 (A0A3P8T045), ENSAPEG00000012776.1 (A0A3P8T0F1), ENSAPEG00000012973.1 (A0A3P8T151), ENSAPEG00000012851.1 (A0A3P8T1F1), ENSAPEG00000013194.1 (A0A3P8T2E1), ENSAPEG00000013724.1 (A0A3P8T2E8), ENSAPEG00000013614.1 (A0A3P8T387), ENSAPEG00000013458.1 (A0A3P8T3N3), ENSAPEG00000013533.1 (A0A3P8T3W7), ENSAPEG00000013441.1 (A0A3P8T542), ENSAPEG00000015123.1 (A0A3P8T9P9), ENSAPEG00000015828.1 (A0A3P8T9Q7), ENSAPEG00000015066.1 (A0A3P8TAU5), ENSAPEG00000014725.1 (A0A3P8TAX4), ENSAPEG00000016175.1 (A0A3P8TB44), ENSAPEG00000016378.1 (A0A3P8TC23), ENSAPEG00000016076.1 (A0A3P8TD88), ENSAPEG00000016097.1 (A0A3P8TD93), ENSAPEG00000016150.1 (A0A3P8TDL5), ENSAPEG00000016250.1 (A0A3P8TDR3), ENSAPEG00000016342.1 (A0A3P8TE47), ENSAPEG00000017012.1 (A0A3P8TEJ8), ENSAPEG00000017102.1 (A0A3P8TEQ9), ENSAPEG00000016593.1 (A0A3P8TFF6), ENSAPEG00000015942.1 (A0A3P8TFK3), ENSAPEG00000017103.1 (A0A3P8THA3), ENSAPEG00000016481.1 (A0A3P8THP3), ENSAPEG00000017305.1 (A0A3P8TI11), ENSAPEG00000017284.1 (A0A3P8TI19), ENSAPEG00000018078.1 (A0A3P8TI22), ENSAPEG00000016656.1 (A0A3P8TJR7), ENSAPEG00000016837.1 (A0A3P8TKL2), ENSAPEG00000017107.1 (A0A3P8TLC1), ENSAPEG00000017342.1 (A0A3P8TLZ1), ENSAPEG00000018273.1 (A0A3P8TM89), ENSAPEG00000018488.1 (A0A3P8TP02), ENSAPEG00000018907.1 (A0A3P8TP06), CUL3 (A0A3P8TPH4), ENSAPEG00000018870.1 (A0A3P8TPN6), ENSAPEG00000020094.1 (A0A3P8TQC4), ENSAPEG00000019677.1 (A0A3P8TRP8), ENSAPEG00000020491.1 (A0A3P8TS66), ENSAPEG00000019795.1 (A0A3P8TS68), ENSAPEG00000018584.1 (A0A3P8TSY8), ENSAPEG00000018695.1 (A0A3P8TTR9), ENSAPEG00000018916.1 (A0A3P8TTX5), ENSAPEG00000018835.1 (A0A3P8TTY8), ENSAPEG00000021163.1 (A0A3P8TUE9), ENSAPEG00000019041.1 (A0A3P8TUP2), ENSAPEG00000019319.1 (A0A3P8TVR3), ENSAPEG00000021909.1 (A0A3P8TX94), ENSAPEG00000021915.1 (A0A3P8TXB3), ENSAPEG00000021636.1 (A0A3P8TZF1), ENSAPEG00000020186.1 (A0A3P8TZN4), ENSAPEG00000022716.1 (A0A3P8U0E2), ENSAPEG00000020511.1 (A0A3P8U0P4), ENSAPEG00000021987.1 (A0A3P8U0S7), ENSAPEG00000021651.1 (A0A3P8U0T0), ENSAPEG00000023030.1 (A0A3P8U1K0), ENSAPEG00000020959.1 (A0A3P8U2E8), ENSAPEG00000021156.1 (A0A3P8U3B8), ENSAPEG00000023848.1 (A0A3P8U535), ENSAPEG00000023047.1 (A0A3P8U546), ENSAPEG00000021771.1 (A0A3P8U5N8), ENSAPEG00000022922.1 (A0A3P8U663), ENSAPEG00000023316.1 (A0A3P8U7Q0), ENSAPEG00000023803.1 (A0A3P8U848), ENSAPEG00000022509.1 (A0A3P8U8X1), ENSAPEG00000022788.1 (A0A3P8U9N2), ENSAPEG00000023022.1 (A0A3P8UAS5), ENSAPEG00000023223.1 (A0A3P8UB28), ENSAPEG00000023274.1 (A0A3P8UBD2), ENSAPEG00000024297.1 (A0A3P8UBI4), ENSAPEG00000023753.1 (A0A3P8UDR9), ENSAPEG00000024410.1 (A0A3P8UGG5)

Pathway: protein ubiquitination (protein modification) in Amphiprion percula.
